Organism: Amycolatopsis saalfeldensis. Proteins placed by automatic annotation (unreviewed entries).

Other members. Genes: pafA (SAMN04489732_102226, A0A1H8SPJ2)

Pathway: protein pupylation (protein modification) in Amycolatopsis saalfeldensis.
